Clusters of the STRING functional association network
Organism: Anopheles epiroticus

Mixed, incl. Immunoglobulin like, and Internal genitalia morphogenesis: A0A182P0V2 (Uncharacterized protein); A0A182P416 (Uncharacterized protein); A0A182P4E6 (Uncharacterized protein); A0A182P5G3 (Uncharacterized protein); A0A182P5G4 (Ig-like domain-containing protein); A0A182P918 (Uncharacterized protein); A0A182PCJ4 (Uncharacterized protein); A0A182PDL4 (Uncharacterized protein); A0A182PGL9 (Uncharacterized protein); A0A182PJF4 (Uncharacterized protein); A0A182PMD4 (Uncharacterized protein); A0A182PN85 (Uncharacterized protein); A0A182PN86 (DH domain-containing protein); A0A182PU12 (Uncharacterized protein); A0A182PUF3 (Uncharacterized protein)
Mixed, incl. INO80-type complex, and NuA4 histone acetyltransferase complex: A0A182P0F5 (Uncharacterized protein); A0A182P0J1 (HIT-type domain-containing protein); A0A182P1R7 (Uncharacterized protein); A0A182P2M7 (Uncharacterized protein); A0A182P365 (Uncharacterized protein); A0A182P3L4 (Uncharacterized protein); A0A182P4U0 (Enhancer of polycomb-like protein); A0A182P593 (BCNT-C domain-containing protein); A0A182P7K2 (ING domain-containing protein); A0A182P7P2 (PAPA-1 domain-containing protein); A0A182P7Y8 (Uncharacterized protein); A0A182P7Z5 (Inhibitor of growth protein); A0A182P9R7 (MRG domain-containing protein); A0A182PBA1 (Bromo domain-containing protein); A0A182PBG2 (DNA helicase); A0A182PBH9 (Uncharacterized protein); A0A182PBI3 (Uncharacterized protein); A0A182PCL9 (Uncharacterized protein); A0A182PCM0 (ASD2 domain-containing protein); A0A182PCY2 (Uncharacterized protein); A0A182PDC3 (Histone acetyltransferase); A0A182PF06 (Uncharacterized protein); A0A182PF07 (Uncharacterized protein); A0A182PFF1 (C2H2-type domain-containing protein); A0A182PFY8 (Uncharacterized protein); A0A182PFY9 (Phorbol-ester/DAG-type domain-containing protein); A0A182PFZ0 (Uncharacterized protein); A0A182PG60 (Myb-like domain-containing protein); A0A182PG61 (Uncharacterized protein); A0A182PGS8 (YL1_C domain-containing protein); A0A182PGV7 (Histone acetyltransferase); A0A182PHF0 (FHA domain-containing protein); A0A182PI21 (Uncharacterized protein); A0A182PIV5 (Uncharacterized protein); A0A182PJD8 (Uncharacterized protein); A0A182PJM5 (Uncharacterized protein); A0A182PKV2 (Uncharacterized protein); A0A182PLS1 (YL1_C domain-containing protein); A0A182PM88 (Histone acetyltransferase); A0A182PN65 (Actin-related protein 8); A0A182PP84 (Uncharacterized protein); A0A182PQ18 (RuvB-like helicase); A0A182PQI4 (Uncharacterized protein); A0A182PQK6 (Uncharacterized protein); A0A182PRF4 (Uncharacterized protein); A0A182PSE5 (Uncharacterized protein); A0A182PTN4 (Uncharacterized protein); A0A182PVA0 (Uncharacterized protein); A0A182PVA1 (Uncharacterized protein); A0A182PWE3 (Uncharacterized protein)
Mixed, incl. INO80-type complex, and Shroom family: A0A182P2M7 (Uncharacterized protein); A0A182P365 (Uncharacterized protein); A0A182P7P2 (PAPA-1 domain-containing protein); A0A182P7Y8 (Uncharacterized protein); A0A182PBG2 (DNA helicase); A0A182PBH9 (Uncharacterized protein); A0A182PBI3 (Uncharacterized protein); A0A182PCL9 (Uncharacterized protein); A0A182PCM0 (ASD2 domain-containing protein); A0A182PFY8 (Uncharacterized protein); A0A182PFY9 (Phorbol-ester/DAG-type domain-containing protein); A0A182PFZ0 (Uncharacterized protein); A0A182PG60 (Myb-like domain-containing protein); A0A182PG61 (Uncharacterized protein); A0A182PHF0 (FHA domain-containing protein); A0A182PI21 (Uncharacterized protein); A0A182PLS1 (YL1_C domain-containing protein); A0A182PN65 (Actin-related protein 8); A0A182PP84 (Uncharacterized protein); A0A182PQ18 (RuvB-like helicase); A0A182PQI4 (Uncharacterized protein); A0A182PRF4 (Uncharacterized protein); A0A182PSE5 (Uncharacterized protein); A0A182PVA0 (Uncharacterized protein); A0A182PVA1 (Uncharacterized protein)
Mixed, incl. Protein localization to M-band, and Internal genitalia morphogenesis: A0A182P4E6 (Uncharacterized protein); A0A182P5G3 (Uncharacterized protein); A0A182P5G4 (Ig-like domain-containing protein); A0A182P918 (Uncharacterized protein); A0A182PCJ4 (Uncharacterized protein); A0A182PGL9 (Uncharacterized protein); A0A182PN85 (Uncharacterized protein); A0A182PN86 (DH domain-containing protein); A0A182PU12 (Uncharacterized protein); A0A182PUF3 (Uncharacterized protein)
Ino80 complex, and STAC1/2/3: A0A182P2M7 (Uncharacterized protein); A0A182P365 (Uncharacterized protein); A0A182P7P2 (PAPA-1 domain-containing protein); A0A182P7Y8 (Uncharacterized protein); A0A182PBG2 (DNA helicase); A0A182PBH9 (Uncharacterized protein); A0A182PFY8 (Uncharacterized protein); A0A182PFY9 (Phorbol-ester/DAG-type domain-containing protein); A0A182PFZ0 (Uncharacterized protein); A0A182PG60 (Myb-like domain-containing protein); A0A182PG61 (Uncharacterized protein); A0A182PHF0 (FHA domain-containing protein); A0A182PLS1 (YL1_C domain-containing protein); A0A182PN65 (Actin-related protein 8); A0A182PP84 (Uncharacterized protein); A0A182PQ18 (RuvB-like helicase); A0A182PRF4 (Uncharacterized protein); A0A182PVA0 (Uncharacterized protein); A0A182PVA1 (Uncharacterized protein)
Ino80 complex, and Histone chaperone activity: A0A182P2M7 (Uncharacterized protein); A0A182P365 (Uncharacterized protein); A0A182P7P2 (PAPA-1 domain-containing protein); A0A182PBG2 (DNA helicase); A0A182PBH9 (Uncharacterized protein); A0A182PG60 (Myb-like domain-containing protein); A0A182PG61 (Uncharacterized protein); A0A182PHF0 (FHA domain-containing protein); A0A182PLS1 (YL1_C domain-containing protein); A0A182PN65 (Actin-related protein 8); A0A182PP84 (Uncharacterized protein); A0A182PQ18 (RuvB-like helicase); A0A182PRF4 (Uncharacterized protein); A0A182PVA1 (Uncharacterized protein)
RuvB-like, and Actin: A0A182P365 (Uncharacterized protein); A0A182PBG2 (DNA helicase); A0A182PLS1 (YL1_C domain-containing protein); A0A182PN65 (Actin-related protein 8); A0A182PP84 (Uncharacterized protein); A0A182PQ18 (RuvB-like helicase)
Mixed, incl. Pentraxin-related, and Internal genitalia morphogenesis: A0A182P4E6 (Uncharacterized protein); A0A182P5G3 (Uncharacterized protein); A0A182P918 (Uncharacterized protein); A0A182PGL9 (Uncharacterized protein); A0A182PU12 (Uncharacterized protein)
INO80-type complex: A0A182P2M7 (Uncharacterized protein); A0A182P7P2 (PAPA-1 domain-containing protein); A0A182PG60 (Myb-like domain-containing protein); A0A182PG61 (Uncharacterized protein); A0A182PHF0 (FHA domain-containing protein); A0A182PVA1 (Uncharacterized protein)
Mixed, incl. NuA4 histone acetyltransferase complex, and Acetyltransferase activator activity: A0A182P0J1 (HIT-type domain-containing protein); A0A182P1R7 (Uncharacterized protein); A0A182P3L4 (Uncharacterized protein); A0A182P4U0 (Enhancer of polycomb-like protein); A0A182P593 (BCNT-C domain-containing protein); A0A182P7K2 (ING domain-containing protein); A0A182P7Z5 (Inhibitor of growth protein); A0A182P9R7 (MRG domain-containing protein); A0A182PBA1 (Bromo domain-containing protein); A0A182PCY2 (Uncharacterized protein); A0A182PDC3 (Histone acetyltransferase); A0A182PF06 (Uncharacterized protein); A0A182PF07 (Uncharacterized protein); A0A182PGS8 (YL1_C domain-containing protein); A0A182PGV7 (Histone acetyltransferase); A0A182PIV5 (Uncharacterized protein); A0A182PJD8 (Uncharacterized protein); A0A182PJM5 (Uncharacterized protein); A0A182PKV2 (Uncharacterized protein); A0A182PM88 (Histone acetyltransferase); A0A182PQK6 (Uncharacterized protein); A0A182PTN4 (Uncharacterized protein)
NuA4 histone acetyltransferase complex, and Acetyltransferase activator activity: A0A182P1R7 (Uncharacterized protein); A0A182P3L4 (Uncharacterized protein); A0A182P4U0 (Enhancer of polycomb-like protein); A0A182P7K2 (ING domain-containing protein); A0A182P7Z5 (Inhibitor of growth protein); A0A182P9R7 (MRG domain-containing protein); A0A182PBA1 (Bromo domain-containing protein); A0A182PDC3 (Histone acetyltransferase); A0A182PGV7 (Histone acetyltransferase); A0A182PIV5 (Uncharacterized protein); A0A182PJD8 (Uncharacterized protein); A0A182PKV2 (Uncharacterized protein); A0A182PM88 (Histone acetyltransferase); A0A182PQK6 (Uncharacterized protein)
NuA4 histone acetyltransferase complex: A0A182P4U0 (Enhancer of polycomb-like protein); A0A182P7K2 (ING domain-containing protein); A0A182P9R7 (MRG domain-containing protein); A0A182PKV2 (Uncharacterized protein); A0A182PQK6 (Uncharacterized protein)
Acetyltransferase activator activity, and Pericentric heterochromatin assembly: A0A182P3L4 (Uncharacterized protein); A0A182P7Z5 (Inhibitor of growth protein); A0A182PDC3 (Histone acetyltransferase); A0A182PIV5 (Uncharacterized protein); A0A182PM88 (Histone acetyltransferase)
Swr1 complex, and Vps72/YL1, C-terminal: A0A182P0J1 (HIT-type domain-containing protein); A0A182PCY2 (Uncharacterized protein); A0A182PGS8 (YL1_C domain-containing protein); A0A182PJM5 (Uncharacterized protein); A0A182PTN4 (Uncharacterized protein)
Mixed, incl. HDACs deacetylate histones, and Notch-HLH transcription pathway: A0A182NZL0 (Uncharacterized protein); A0A182NZL1 (Uncharacterized protein); A0A182NZT1 (Histone deacetylase); A0A182P2I9 (Inhibitor of growth protein); A0A182P3A2 (BRK domain-containing protein); A0A182P3G0 (BAH domain-containing protein); A0A182P3G1 (Uncharacterized protein); A0A182P4T5 (Uncharacterized protein); A0A182P613 (SANT domain-containing protein); A0A182P615 (Uncharacterized protein); A0A182P7U1 (UBP-type domain-containing protein); A0A182P8B5 (Uncharacterized protein); A0A182P8Q4 (Uncharacterized protein); A0A182P992 (Uncharacterized protein); A0A182P993 (Uncharacterized protein); A0A182P9D8 (DEK_C domain-containing protein); A0A182PB80 (Uncharacterized protein); A0A182PBI4 (Uncharacterized protein); A0A182PBR1 (Uncharacterized protein); A0A182PCB8 (Uncharacterized protein); A0A182PCC1 (Uncharacterized protein); A0A182PCX8 (Uncharacterized protein); A0A182PEP7 (Probable lysine-specific histone demethylase 1); A0A182PF27 (MBD domain-containing protein); A0A182PFL4 (Uncharacterized protein); A0A182PGJ8 (Uncharacterized protein); A0A182PH67 (Uncharacterized protein); A0A182PI46 (Uncharacterized protein); A0A182PM05 (Uncharacterized protein); A0A182PMC9 (HDAC_interact domain-containing protein); A0A182PNZ2 (HMG box domain-containing protein); A0A182PPK0 (Uncharacterized protein); A0A182PQ89 (Uncharacterized protein); A0A182PR77 (Histone deacetylase); A0A182PSC0 (Uncharacterized protein); A0A182PSH1 (Hist_deacetyl domain-containing protein); A0A182PSP8 (Uncharacterized protein); A0A182PT55 (Histone deacetylase); A0A182PU02 (Uncharacterized protein); A0A182PUN8 (REKLES domain-containing protein); A0A182PUN9 (ARID domain-containing protein); A0A182PWE9 (Uncharacterized protein); A0A3F2YWL9 (P66_CC domain-containing protein)
HDACs deacetylate histones, and Notch-HLH transcription pathway: A0A182NZL0 (Uncharacterized protein); A0A182NZL1 (Uncharacterized protein); A0A182NZT1 (Histone deacetylase); A0A182P2I9 (Inhibitor of growth protein); A0A182P3G0 (BAH domain-containing protein); A0A182P3G1 (Uncharacterized protein); A0A182P613 (SANT domain-containing protein); A0A182P615 (Uncharacterized protein); A0A182P7U1 (UBP-type domain-containing protein); A0A182P8Q4 (Uncharacterized protein); A0A182P992 (Uncharacterized protein); A0A182P993 (Uncharacterized protein); A0A182PB80 (Uncharacterized protein); A0A182PBR1 (Uncharacterized protein); A0A182PCB8 (Uncharacterized protein); A0A182PCC1 (Uncharacterized protein); A0A182PCX8 (Uncharacterized protein); A0A182PEP7 (Probable lysine-specific histone demethylase 1); A0A182PF27 (MBD domain-containing protein); A0A182PFL4 (Uncharacterized protein); A0A182PGJ8 (Uncharacterized protein); A0A182PH67 (Uncharacterized protein); A0A182PM05 (Uncharacterized protein); A0A182PMC9 (HDAC_interact domain-containing protein); A0A182PNZ2 (HMG box domain-containing protein); A0A182PPK0 (Uncharacterized protein); A0A182PQ89 (Uncharacterized protein); A0A182PR77 (Histone deacetylase); A0A182PSH1 (Hist_deacetyl domain-containing protein); A0A182PSP8 (Uncharacterized protein); A0A182PT55 (Histone deacetylase); A0A182PU02 (Uncharacterized protein); A0A182PUN8 (REKLES domain-containing protein); A0A182PUN9 (ARID domain-containing protein); A0A3F2YWL9 (P66_CC domain-containing protein)
HDACs deacetylate histones, and Notch-HLH transcription pathway: A0A182NZL0 (Uncharacterized protein); A0A182NZL1 (Uncharacterized protein); A0A182NZT1 (Histone deacetylase); A0A182P2I9 (Inhibitor of growth protein); A0A182P3G0 (BAH domain-containing protein); A0A182P3G1 (Uncharacterized protein); A0A182P613 (SANT domain-containing protein); A0A182P615 (Uncharacterized protein); A0A182P7U1 (UBP-type domain-containing protein); A0A182P8Q4 (Uncharacterized protein); A0A182P992 (Uncharacterized protein); A0A182P993 (Uncharacterized protein); A0A182PB80 (Uncharacterized protein); A0A182PBR1 (Uncharacterized protein); A0A182PCX8 (Uncharacterized protein); A0A182PEP7 (Probable lysine-specific histone demethylase 1); A0A182PF27 (MBD domain-containing protein); A0A182PFL4 (Uncharacterized protein); A0A182PGJ8 (Uncharacterized protein); A0A182PH67 (Uncharacterized protein); A0A182PM05 (Uncharacterized protein); A0A182PMC9 (HDAC_interact domain-containing protein); A0A182PNZ2 (HMG box domain-containing protein); A0A182PQ89 (Uncharacterized protein); A0A182PR77 (Histone deacetylase); A0A182PSH1 (Hist_deacetyl domain-containing protein); A0A182PSP8 (Uncharacterized protein); A0A182PT55 (Histone deacetylase); A0A182PU02 (Uncharacterized protein); A0A3F2YWL9 (P66_CC domain-containing protein)
Notch-HLH transcription pathway, and Sds3-like: A0A182NZT1 (Histone deacetylase); A0A182P2I9 (Inhibitor of growth protein); A0A182P613 (SANT domain-containing protein); A0A182P615 (Uncharacterized protein); A0A182P7U1 (UBP-type domain-containing protein); A0A182PB80 (Uncharacterized protein); A0A182PCX8 (Uncharacterized protein); A0A182PFL4 (Uncharacterized protein); A0A182PGJ8 (Uncharacterized protein); A0A182PH67 (Uncharacterized protein); A0A182PMC9 (HDAC_interact domain-containing protein); A0A182PQ89 (Uncharacterized protein); A0A182PR77 (Histone deacetylase); A0A182PSH1 (Hist_deacetyl domain-containing protein); A0A182PT55 (Histone deacetylase)
NR1H2 and NR1H3-mediated signaling: A0A182P613 (SANT domain-containing protein); A0A182PCX8 (Uncharacterized protein); A0A182PFL4 (Uncharacterized protein); A0A182PQ89 (Uncharacterized protein); A0A182PR77 (Histone deacetylase)
Sds3-like, and Sin3 complex: A0A182NZT1 (Histone deacetylase); A0A182P2I9 (Inhibitor of growth protein); A0A182PB80 (Uncharacterized protein); A0A182PGJ8 (Uncharacterized protein); A0A182PH67 (Uncharacterized protein); A0A182PMC9 (HDAC_interact domain-containing protein)
HDACs deacetylate histones: A0A182NZL0 (Uncharacterized protein); A0A182NZL1 (Uncharacterized protein); A0A182P3G0 (BAH domain-containing protein); A0A182P3G1 (Uncharacterized protein); A0A182P992 (Uncharacterized protein); A0A182P993 (Uncharacterized protein); A0A182PEP7 (Probable lysine-specific histone demethylase 1); A0A182PF27 (MBD domain-containing protein); A0A182PM05 (Uncharacterized protein); A0A182PNZ2 (HMG box domain-containing protein); A0A182PSP8 (Uncharacterized protein); A0A3F2YWL9 (P66_CC domain-containing protein)
NuRD complex, and Chromo domain: A0A182P3G1 (Uncharacterized protein); A0A182PF27 (MBD domain-containing protein); A0A182PM05 (Uncharacterized protein); A0A182PSP8 (Uncharacterized protein); A0A3F2YWL9 (P66_CC domain-containing protein)
Positive regulation of DNA methylation-dependent heterochromatin assembly, and HDACs deacetylate histones: A0A182NZL1 (Uncharacterized protein); A0A182P992 (Uncharacterized protein); A0A182P993 (Uncharacterized protein); A0A182PEP7 (Probable lysine-specific histone demethylase 1); A0A182PNZ2 (HMG box domain-containing protein)
Mixed, incl. DDT domain, and Positive regulation of receptor localization to synapse: A0A182P3A2 (BRK domain-containing protein); A0A182P4T5 (Uncharacterized protein); A0A182P9D8 (DEK_C domain-containing protein); A0A182PBI4 (Uncharacterized protein); A0A182PSC0 (Uncharacterized protein)
SET domain superfamily, and Structural constituent of chromatin: A0A182NZI8 (Histone-lysine N-methyltransferase); A0A182NZW1 (Uncharacterized protein); A0A182P0U9 (Histone H2A); A0A182P1R9 (Histone H2B); A0A182P360 (Uncharacterized protein); A0A182P397 (Uncharacterized protein); A0A182P3A1 (Uncharacterized protein); A0A182P4M3 (WD_REPEATS_REGION domain-containing protein); A0A182P4Z5 (Histone H2A); A0A182P4Z7 (MYND-type domain-containing protein); A0A182P5N0 (Histone H3); A0A182P6D5 (Uncharacterized protein); A0A182P8H0 (WD_REPEATS_REGION domain-containing protein); A0A182PC78 (Histone-lysine N-methyltransferase); A0A182PCR3 (Histone-lysine N-methyltransferase); A0A182PDH9 (Histone-lysine N-methyltransferase); A0A182PF59 (Uncharacterized protein); A0A182PF60 (Histone H4); A0A182PG36 (Uncharacterized protein); A0A182PGW1 (Histone-lysine N-methyltransferase); A0A182PH47 (SET domain-containing protein); A0A182PI27 (Uncharacterized protein); A0A182PI34 (PHD domain-containing protein); A0A182PI59 (PHD-type domain-containing protein); A0A182PIZ7 (Uncharacterized protein); A0A182PJ03 (Uncharacterized protein); A0A182PJQ1 (Uncharacterized protein); A0A182PKE7 (C2H2-type domain-containing protein); A0A182PKM4 (Uncharacterized protein); A0A182PLA8 (SET domain-containing protein); A0A182PLZ9 (Chromo domain-containing protein); A0A182PM08 (Uncharacterized protein); A0A182PM09 (Uncharacterized protein); A0A182PMF2 (SET domain-containing protein); A0A182PMG0 (MYND-type domain-containing protein); A0A182PMQ5 (Odorant receptor); A0A182PMR1 (Uncharacterized protein); A0A182PNS2 (Histone-lysine N-methyltransferase); A0A182PNS3 (SET domain-containing protein); A0A182PP47 (Uncharacterized protein); A0A182PQ91 (PHD-type domain-containing protein); A0A182PQC9 (Histone domain-containing protein); A0A182PR33 (SERTA domain-containing protein); A0A182PS71 (Uncharacterized protein); A0A182PSF5 (Bromo domain-containing protein); A0A182PST2 (Histone-lysine N-methyltransferase); A0A182PU00 (B30.2/SPRY domain-containing protein); A0A182PU93 (Uncharacterized protein); A0A182PUF8 (Histone-lysine N-methyltransferase); A0A182PUS1 (Uncharacterized protein); A0A182PVE0 (Uncharacterized protein); A0A182PVE2 (SET domain-containing protein); A0A182PW00 (Histone H3); A0A182PW12 (Uncharacterized protein); A0A182PX13 (Uncharacterized protein); A0A182PX89 (Chromo domain-containing protein); A0A182PYW4 (Histone H2A); A0A182PYW5 (Histone H3)
SET domain superfamily, and Structural constituent of chromatin: A0A182NZI8 (Histone-lysine N-methyltransferase); A0A182NZW1 (Uncharacterized protein); A0A182P0U9 (Histone H2A); A0A182P1R9 (Histone H2B); A0A182P360 (Uncharacterized protein); A0A182P397 (Uncharacterized protein); A0A182P3A1 (Uncharacterized protein); A0A182P4M3 (WD_REPEATS_REGION domain-containing protein); A0A182P4Z5 (Histone H2A); A0A182P5N0 (Histone H3); A0A182P6D5 (Uncharacterized protein); A0A182P8H0 (WD_REPEATS_REGION domain-containing protein); A0A182PC78 (Histone-lysine N-methyltransferase); A0A182PCR3 (Histone-lysine N-methyltransferase); A0A182PDH9 (Histone-lysine N-methyltransferase); A0A182PF59 (Uncharacterized protein); A0A182PF60 (Histone H4); A0A182PG36 (Uncharacterized protein); A0A182PGW1 (Histone-lysine N-methyltransferase); A0A182PI27 (Uncharacterized protein); A0A182PI34 (PHD domain-containing protein); A0A182PIZ7 (Uncharacterized protein); A0A182PJ03 (Uncharacterized protein); A0A182PJQ1 (Uncharacterized protein); A0A182PKE7 (C2H2-type domain-containing protein); A0A182PLA8 (SET domain-containing protein); A0A182PLZ9 (Chromo domain-containing protein); A0A182PM08 (Uncharacterized protein); A0A182PM09 (Uncharacterized protein); A0A182PMG0 (MYND-type domain-containing protein); A0A182PMQ5 (Odorant receptor); A0A182PMR1 (Uncharacterized protein); A0A182PNS2 (Histone-lysine N-methyltransferase); A0A182PNS3 (SET domain-containing protein); A0A182PP47 (Uncharacterized protein); A0A182PQ91 (PHD-type domain-containing protein); A0A182PQC9 (Histone domain-containing protein); A0A182PS71 (Uncharacterized protein); A0A182PSF5 (Bromo domain-containing protein); A0A182PST2 (Histone-lysine N-methyltransferase); A0A182PU00 (B30.2/SPRY domain-containing protein); A0A182PU93 (Uncharacterized protein); A0A182PUF8 (Histone-lysine N-methyltransferase); A0A182PUS1 (Uncharacterized protein); A0A182PVE0 (Uncharacterized protein); A0A182PVE2 (SET domain-containing protein); A0A182PW00 (Histone H3); A0A182PW12 (Uncharacterized protein); A0A182PX13 (Uncharacterized protein); A0A182PX89 (Chromo domain-containing protein); A0A182PYW4 (Histone H2A); A0A182PYW5 (Histone H3)
Mixed, incl. SET domain, and Structural constituent of chromatin: A0A182NZI8 (Histone-lysine N-methyltransferase); A0A182P0U9 (Histone H2A); A0A182P1R9 (Histone H2B); A0A182P360 (Uncharacterized protein); A0A182P397 (Uncharacterized protein); A0A182P3A1 (Uncharacterized protein); A0A182P4M3 (WD_REPEATS_REGION domain-containing protein); A0A182P4Z5 (Histone H2A); A0A182P5N0 (Histone H3); A0A182P6D5 (Uncharacterized protein); A0A182P8H0 (WD_REPEATS_REGION domain-containing protein); A0A182PC78 (Histone-lysine N-methyltransferase); A0A182PCR3 (Histone-lysine N-methyltransferase); A0A182PF59 (Uncharacterized protein); A0A182PF60 (Histone H4); A0A182PG36 (Uncharacterized protein); A0A182PGW1 (Histone-lysine N-methyltransferase); A0A182PI27 (Uncharacterized protein); A0A182PI34 (PHD domain-containing protein); A0A182PIZ7 (Uncharacterized protein); A0A182PJ03 (Uncharacterized protein); A0A182PKE7 (C2H2-type domain-containing protein); A0A182PLZ9 (Chromo domain-containing protein); A0A182PM08 (Uncharacterized protein); A0A182PM09 (Uncharacterized protein); A0A182PMQ5 (Odorant receptor); A0A182PMR1 (Uncharacterized protein); A0A182PNS3 (SET domain-containing protein); A0A182PP47 (Uncharacterized protein); A0A182PQ91 (PHD-type domain-containing protein); A0A182PQC9 (Histone domain-containing protein); A0A182PS71 (Uncharacterized protein); A0A182PSF5 (Bromo domain-containing protein); A0A182PST2 (Histone-lysine N-methyltransferase); A0A182PU00 (B30.2/SPRY domain-containing protein); A0A182PUF8 (Histone-lysine N-methyltransferase); A0A182PUS1 (Uncharacterized protein); A0A182PVE2 (SET domain-containing protein); A0A182PW00 (Histone H3); A0A182PW12 (Uncharacterized protein); A0A182PX13 (Uncharacterized protein); A0A182PX89 (Chromo domain-containing protein); A0A182PYW4 (Histone H2A); A0A182PYW5 (Histone H3)
Mixed, incl. Structural constituent of chromatin, and SET domain: A0A182NZI8 (Histone-lysine N-methyltransferase); A0A182P0U9 (Histone H2A); A0A182P1R9 (Histone H2B); A0A182P360 (Uncharacterized protein); A0A182P397 (Uncharacterized protein); A0A182P3A1 (Uncharacterized protein); A0A182P4M3 (WD_REPEATS_REGION domain-containing protein); A0A182P4Z5 (Histone H2A); A0A182P5N0 (Histone H3); A0A182P6D5 (Uncharacterized protein); A0A182P8H0 (WD_REPEATS_REGION domain-containing protein); A0A182PC78 (Histone-lysine N-methyltransferase); A0A182PCR3 (Histone-lysine N-methyltransferase); A0A182PF59 (Uncharacterized protein); A0A182PF60 (Histone H4); A0A182PG36 (Uncharacterized protein); A0A182PGW1 (Histone-lysine N-methyltransferase); A0A182PI34 (PHD domain-containing protein); A0A182PIZ7 (Uncharacterized protein); A0A182PJ03 (Uncharacterized protein); A0A182PKE7 (C2H2-type domain-containing protein); A0A182PLZ9 (Chromo domain-containing protein); A0A182PM08 (Uncharacterized protein); A0A182PM09 (Uncharacterized protein); A0A182PMQ5 (Odorant receptor); A0A182PMR1 (Uncharacterized protein); A0A182PNS3 (SET domain-containing protein); A0A182PP47 (Uncharacterized protein); A0A182PQC9 (Histone domain-containing protein); A0A182PSF5 (Bromo domain-containing protein); A0A182PST2 (Histone-lysine N-methyltransferase); A0A182PU00 (B30.2/SPRY domain-containing protein); A0A182PUF8 (Histone-lysine N-methyltransferase); A0A182PUS1 (Uncharacterized protein); A0A182PVE2 (SET domain-containing protein); A0A182PW00 (Histone H3); A0A182PX89 (Chromo domain-containing protein); A0A182PYW4 (Histone H2A); A0A182PYW5 (Histone H3)
